Peptidoglycan biosynthesis in Beggiatoa alba B18LD

Class: Cell wall biogenesis. Proteins placed by automatic annotation (unreviewed entries).

Member: D-alanine--D-alanine ligase (EC 6.3.2.4). Genes: ddl (BegalDRAFT_2905, I3CJE0)
  2 D-alanine + ATP = D-alanyl-D-alanine + ADP + phosphate + H(+) [RHEA:11224]
Member: UDP-N-acetylmuramate dehydrogenase (EC 1.3.1.98). Genes: murB (BegalDRAFT_2904, I3CJD9)
  UDP-N-acetyl-alpha-D-muramate + NADP(+) = UDP-N-acetyl-3-O-(1-carboxyvinyl)-alpha-D-glucosamine + NADPH + H(+) [RHEA:12248]
Member: UDP-N-acetylmuramoyl-L-alanine--D-glutamate ligase (EC 6.3.2.9). Genes: murD (BegalDRAFT_1400, I3CFA1)
  UDP-N-acetyl-alpha-D-muramoyl-L-alanine + D-glutamate + ATP = UDP-N-acetyl-alpha-D-muramoyl-L-alanyl-D-glutamate + ADP + phosphate + H(+) [RHEA:16429]
Member: UDP-N-acetylglucosamine 1-carboxyvinyltransferase (EC 2.5.1.7). Genes: murA (BegalDRAFT_0721, I3CDE0)
  phosphoenolpyruvate + UDP-N-acetyl-alpha-D-glucosamine = UDP-N-acetyl-3-O-(1-carboxyvinyl)-alpha-D-glucosamine + phosphate [RHEA:18681]
Member: UDP-N-acetylmuramate--L-alanine ligase (EC 6.3.2.8). Genes: murC (BegalDRAFT_2903, I3CJD8)
  UDP-N-acetyl-alpha-D-muramate + L-alanine + ATP = UDP-N-acetyl-alpha-D-muramoyl-L-alanine + ADP + phosphate + H(+) [RHEA:23372]
Member: UDP-N-acetylmuramoyl-L-alanyl-D-glutamate--2,6-diaminopimelate ligase (EC 6.3.2.13). Genes: murE (BegalDRAFT_1738, I3CG72)
  UDP-N-acetyl-alpha-D-muramoyl-L-alanyl-D-glutamate + meso-2,6-diaminopimelate + ATP = UDP-N-acetyl-alpha-D-muramoyl-L-alanyl-gamma-D-glutamyl-meso-2,6-diaminopimelate + ADP + phosphate + H(+) [RHEA:23676]
Member: peptidoglycan glycosyltransferase (EC 2.4.99.28). Genes: mrdB (BegalDRAFT_0429, I3CCK5), BegalDRAFT_0528 (I3CCV3), ftsW (BegalDRAFT_0602, I3CD24), BegalDRAFT_1928 (I3CGQ7), BegalDRAFT_2059 (I3CH31)
  [GlcNAc-(1->4)-Mur2Ac(oyl-L-Ala-gamma-D-Glu-L-Lys-D-Ala-D-Ala)](n)-di-trans,octa-cis-undecaprenyl diphosphate + beta-D-GlcNAc-(1->4)-Mur2Ac(oyl-L-Ala-gamma-D-Glu-L-Lys-D-Ala-D-Ala)-di-trans,octa-cis-undecaprenyl diphosphate = [GlcNAc-(1->4)-Mur2Ac(oyl-L-Ala-gamma-D-Glu-L-Lys-D-Ala-D-Ala)](n+1)-di-trans,octa-cis-undecaprenyl diphosphate + di-trans,octa-cis-undecaprenyl diphosphate + H(+) [RHEA:23708]
Member: UDP-N-acetylmuramoyl-tripeptide--D-alanyl-D-alanine ligase (EC 6.3.2.10). Genes: murF (BegalDRAFT_0742, I3CDG1)
  D-alanyl-D-alanine + UDP-N-acetyl-alpha-D-muramoyl-L-alanyl-gamma-D-glutamyl-meso-2,6-diaminopimelate + ATP = UDP-N-acetyl-alpha-D-muramoyl-L-alanyl-gamma-D-glutamyl-meso-2,6-diaminopimeloyl-D-alanyl-D-alanine + ADP + phosphate + H(+) [RHEA:28374]
Member: phospho-N-acetylmuramoyl-pentapeptide-transferase (EC 2.7.8.13). Genes: mraY (BegalDRAFT_0743, I3CDG2)
  UDP-N-acetyl-alpha-D-muramoyl-L-alanyl-gamma-D-glutamyl-meso-2,6-diaminopimeloyl-D-alanyl-D-alanine + di-trans,octa-cis-undecaprenyl phosphate = di-trans,octa-cis-undecaprenyl diphospho-N-acetyl-alpha-D-muramoyl-L-alanyl-D-glutamyl-meso-2,6-diaminopimeloyl-D-alanyl-D-alanine + UMP [RHEA:28386]
Member: undecaprenyldiphospho-muramoylpentapeptide beta-N-acetylglucosaminyltransferase (EC 2.4.1.227). Genes: murG (BegalDRAFT_2902, I3CJD7)
  di-trans,octa-cis-undecaprenyl diphospho-N-acetyl-alpha-D-muramoyl-L-alanyl-D-glutamyl-meso-2,6-diaminopimeloyl-D-alanyl-D-alanine + UDP-N-acetyl-alpha-D-glucosamine = di-trans,octa-cis-undecaprenyl diphospho-[N-acetyl-alpha-D-glucosaminyl-(1->4)]-N-acetyl-alpha-D-muramoyl-L-alanyl-D-glutamyl-meso-2,6-diaminopimeloyl-D-alanyl-D-alanine + UDP + H(+) [RHEA:31227]
Other members. Genes: BegalDRAFT_0426 (I3CCK2), mrdA (BegalDRAFT_0708, I3CDC7), BegalDRAFT_1071 (I3CED1), ftsI (BegalDRAFT_2088, I3CH60), murJ (BegalDRAFT_2325, I3CHT6), BegalDRAFT_2957 (I3CJJ2)
